# Lysine biosynthesis - Vigna umbellata (ricebean)
KEGG pathway vum00300
Organism: Vigna umbellata (ricebean) (Eukaryotes > Plants > Eudicots > Pea family)
Projected from a reference pathway through KEGG orthologs, so not all of it need apply to this organism.
Class: Metabolism > Amino acid metabolism

Lysine biosynthesis, DAP aminotransferase pathway, aspartate => lysine (module M00527, complete in this genome)
Step 1: L-Aspartate => 4-Phospho-L-aspartate. ATP + L-Aspartate <=> ADP + 4-Phospho-L-aspartate (R00480, EC 2.7.2.4). Catalysed by aspartate kinase: 124841104; bifunctional aspartokinase / homoserine dehydrogenase 1: 124823890, 124839709, LOC124832055 (124832055).
Step 2: 4-Phospho-L-aspartate => L-Aspartate 4-semialdehyde. L-Aspartate 4-semialdehyde + Orthophosphate + NADP+ <=> 4-Phospho-L-aspartate + NADPH + H+ (R02291, EC 1.2.1.11). Catalysed by aspartate-semialdehyde dehydrogenase: 124822302.
Step 3: L-Aspartate 4-semialdehyde => (2S,4S)-4-Hydroxy-2,3,4,5-tetrahydrodipicolinate. L-Aspartate 4-semialdehyde + Pyruvate <=> (2S,4S)-4-Hydroxy-2,3,4,5-tetrahydrodipicolinate + H2O (R10147, EC 4.3.3.7). Catalysed by 4-hydroxy-tetrahydrodipicolinate synthase: 124820425, DHDPS2 (124847893).
Step 4: (2S,4S)-4-Hydroxy-2,3,4,5-tetrahydrodipicolinate => 2,3,4,5-Tetrahydrodipicolinate. 2,3,4,5-Tetrahydrodipicolinate + NAD+ + H2O <=> (2S,4S)-4-Hydroxy-2,3,4,5-tetrahydrodipicolinate + NADH + H+ (R04198, EC 1.17.1.8). Catalysed by 4-hydroxy-tetrahydrodipicolinate reductase: LOC124843552 (124843552). Alternatively: 2,3,4,5-Tetrahydrodipicolinate + NADP+ + H2O <=> (2S,4S)-4-Hydroxy-2,3,4,5-tetrahydrodipicolinate + NADPH + H+ (R04199, EC 1.17.1.8). Catalysed by 4-hydroxy-tetrahydrodipicolinate reductase: LOC124843552.
Step 5: 2,3,4,5-Tetrahydrodipicolinate <=> LL-2,6-Diaminoheptanedioate. LL-2,6-Diaminoheptanedioate + 2-Oxoglutarate <=> 2,3,4,5-Tetrahydrodipicolinate + L-Glutamate + H2O (R07613, EC 2.6.1.83). Catalysed by LL-diaminopimelate aminotransferase: AGD2 (124848566), 124841667.
Step 6: LL-2,6-Diaminoheptanedioate <=> meso-2,6-Diaminoheptanedioate (R02735, EC 5.1.1.7). Catalysed by diaminopimelate epimerase: 124833452.
Step 7: meso-2,6-Diaminoheptanedioate => L-Lysine. meso-2,6-Diaminoheptanedioate <=> L-Lysine + CO2 (R00451, EC 4.1.1.20). Catalysed by diaminopimelate decarboxylase: 124830265.

Further reactions
- L-Homoserine <=> L-Aspartate 4-semialdehyde. L-Homoserine + NAD+ <=> L-Aspartate 4-semialdehyde + NADH + H+ (R01773, EC 1.1.1.3). Catalysed by bifunctional aspartokinase / homoserine dehydrogenase 1: 124823890, 124839709, LOC124832055.
- L-Homoserine <=> L-Aspartate 4-semialdehyde. L-Homoserine + NADP+ <=> L-Aspartate 4-semialdehyde + NADPH + H+ (R01775, EC 1.1.1.3). Catalysed by bifunctional aspartokinase / homoserine dehydrogenase 1: 124823890, 124839709, LOC124832055.

Compounds on the reference map, across all species
Acetyl-CoA; 2-Oxoglutarate; L-Lysine; L-Aspartate; L-Homoserine; 2-Oxoadipate; L-Aspartate 4-semialdehyde; N6-(L-1,3-Dicarboxypropyl)-L-lysine; LL-2,6-Diaminoheptanedioate; meso-2,6-Diaminoheptanedioate; L-2-Aminoadipate; (R)-2-Hydroxybutane-1,2,4-tricarboxylate; 4-Phospho-L-aspartate; L-2-Amino-6-oxoheptanedioate; 2,3,4,5-Tetrahydrodipicolinate; (Z)-But-1-ene-1,2,4-tricarboxylate; L-2-Aminoadipate 6-semialdehyde; N6-Acetyl-LL-2,6-diaminoheptanedioate; N-Succinyl-LL-2,6-diaminoheptanedioate; N-Succinyl-2-L-amino-6-oxoheptanedioate; UDP-N-acetylmuramoyl-L-alanyl-gamma-D-glutamyl-meso-2,6-diaminopimelate; UDP-N-acetylmuramoyl-L-alanyl-D-glutamyl-6-carboxy-L-lysyl-D-alanyl-D-alanine; alpha-Aminoadipoyl-S-acyl enzyme; N-Acetyl-L-2-amino-6-oxopimelate; L-2-Aminoadipate adenylate; Homoisocitrate; L-Pyrrolysine; LysW-gamma-L-alpha-aminoadipate; LysW-gamma-L-alpha-aminoadipyl 6-phosphate; LysW-gamma-L-alpha-aminoadipate 6-semialdehyde; LysW-gamma-L-lysine; (2S,4S)-4-Hydroxy-2,3,4,5-tetrahydrodipicolinate; (2R,3R)-3-Methylornithine; (2R,3R)-3-Methylornithinyl-N6-lysine; (2R,3R)-3-Methylglutamyl-5-semialdehyde-N6-lysine

Modules complete in this genome
- Lysine biosynthesis, DAP aminotransferase pathway, aspartate => lysine (M00527)

Related pathways
- Glycolysis / Gluconeogenesis; Citrate cycle (TCA cycle); Alanine, aspartate and glutamate metabolism; Glycine, serine and threonine metabolism; Lysine degradation; Pyruvate metabolism; Tropane, piperidine and pyridine alkaloid biosynthesis
